EMBL GEMs Loktanella cinnabarina LL 001: Carbohydrates and related molecules
Organism: Loktanella cinnabarina LL 001
8 reactions and 9 genes.
The model file names no subsystems; reactions are grouped by the subsystem or pathway that their identifiers have in BiGG, VMH, KEGG or MetaCyc, so a group may be only a fragment of its pathway.

1. Aldehyde dehydrogenase  propanal  NAD (ALDD3)
   H2O + Nicotinamide adenine dinucleotide + Propanal → 2 H+ + Nicotinamide adenine dinucleotide - reduced + Propionate (n-C3:0)  (cytosol)
   Genes: WP_021692663.1

2. Aldehyde dehydrogenase  aminoacetaldehyde  NAD (ALDD31_1)
   H2O + Nicotinamide adenine dinucleotide + Aminoacetaldehyde → Glycine + H+ + Nicotinamide adenine dinucleotide - reduced  (cytosol)
   Genes: WP_021692663.1

3. Aldehyde dehydrogenase  hexanal  NAD (ALDD6), EC 1.2.1.3, 1.2.1.36, 1.2.1.48
   H2O + Nicotinamide adenine dinucleotide + Hexanal → 2 H+ + Hexanoate (n-C6:0) + Nicotinamide adenine dinucleotide - reduced  (cytosol)
   Genes: WP_021692663.1

4. Galactarate dehydratase (GALCTD_1), EC 4.2.1.42
   D Galactarate → H2O + 5 Dehydro 4 deoxy D glucarate  (cytosol)
   Genes: WP_021694592.1

5. 5 dehydro 4 deoxyglucarate aldolase (GLCRAL_1), EC 4.1.2.20
   5 Dehydro 4 deoxy D glucarate → Pyruvate + 2 Hydroxy 3 oxopropanoate  (cytosol)

6. 2 hydroxy 3 oxopropionate reductase  NAD (HOXPRx), EC 1.1.1, 1.1.1.60
   (R)-Glycerate + Nicotinamide adenine dinucleotide ⇌ H+ + Nicotinamide adenine dinucleotide - reduced + 2 Hydroxy 3 oxopropanoate  (cytosol)
   Genes: WP_021694496.1

7. Inositol catabolic reactions  lumped (INSCR)
   ATP + 2-Inosose → ADP + Dihydroxyacetone phosphate + 2 H+ + Malonate semialdehyde  (cytosol)
   Genes: WP_021693469.1 and WP_021693472.1 and WP_021694444.1 and WP_021695358.1 and WP_045320077.1

8. Maltodextrin glucosidase  dextrin (MLTG6)
   2 H2O + Dextrin → 2 D-Glucose  (cytosol)
   Genes: WP_021694017.1

Genes: WP_021692663.1, WP_021694592.1, WP_021694496.1, WP_021693469.1, WP_021693472.1, WP_021694444.1, WP_021695358.1, WP_045320077.1, WP_021694017.1